Tricarboxylic acid cycle in Corynebacterium mustelae

Class: Carbohydrate metabolism. Proteins placed by automatic annotation (unreviewed entries).

Sub-pathway: (S)-malate from fumarate
Step 1 of 1: fumarate hydratase (EC 4.2.1.2). Genes: fumC (CMUST_05620, A0A0G3GY46)
  (S)-malate = fumarate + H2O [RHEA:12460]

Sub-pathway: oxaloacetate from (S)-malate (quinone route)
Step 1 of 1: malate dehydrogenase (quinone) (EC 1.1.5.4). Genes: mqo (CMUST_09425, A0A0G3GYI7)
  (S)-malate + a quinone = a quinol + oxaloacetate [RHEA:46012]

Sub-pathway: isocitrate from oxaloacetate
Step 1 of 2: citrate synthase (unknown stereospecificity) (EC 2.3.3.16); citrate (Si)-synthase (EC 2.3.3.1). Genes: gltA (CMUST_04720, A0A0G3H0E4)
  oxaloacetate + acetyl-CoA + H2O = citrate + CoA + H(+) [RHEA:16845]
Step 2 of 2: aconitate hydratase (EC 4.2.1.3); 2-methylisocitrate dehydratase (EC 4.2.1.99). Genes: acn (CMUST_08280, A0A0G3GZM2)
  citrate = D-threo-isocitrate [RHEA:10336]
  (2S,3R)-3-hydroxybutane-1,2,3-tricarboxylate = 2-methyl-cis-aconitate + H2O [RHEA:17941]

Sub-pathway: succinyl-CoA from 2-oxoglutarate (dehydrogenase route)
Step 1 of 1: dihydrolipoyllysine-residue succinyltransferase (EC 2.3.1.61); oxoglutarate dehydrogenase (succinyl-transferring) (EC 1.2.4.2). Genes: odhA (CMUST_06145, A0A0G3GYC8)
  N(6)-[(R)-dihydrolipoyl]-L-lysyl-[protein] + succinyl-CoA = N(6)-[(R)-S(8)-succinyldihydrolipoyl]-L-lysyl-[protein] + CoA [RHEA:15213]
  N(6)-[(R)-lipoyl]-L-lysyl-[protein] + 2-oxoglutarate + H(+) = N(6)-[(R)-S(8)-succinyldihydrolipoyl]-L-lysyl-[protein] + CO2 [RHEA:12188]
